Pathway: Autophagy - other - Trichoplusia ni (cabbage looper)
KEGG pathway tnl04136
Organism: Trichoplusia ni (cabbage looper) (Eukaryotes > Animals > Insects > Lepidoptera)
The steps and any description are KEGG's general ones. This genome's genes are matched to them by orthology.
Class: Cellular Processes > Transport and catabolism

Autophagy is a degradative pathway for the removal of cytoplasmic materials in eukaryotic cells, and is characterized by the formation of a double-membrane structure called the autophagosome, either in a housekeeping capacity or during stress and senescence. The process of autophagy could be divided into several stages: induction, vesicle nucleation, elongation and closure, and fusion and digestion. Most essential autophagic machineries are conserved throughout eukaryotes (see map04140 for animals and map04138 for fungi). This map is for other eukaryotes including plants and protists, where autophagy related genes (ATGs) play similar roles in the life cycle. However, autophagy has been relatively less studied in lower eukaryotes.

Interactions and regulation (reference wiring, genes placed by orthology)
- raptor binds TOR1/mTor.
- TOR1/mTor binds Lst8.
- The complex of raptor + TOR1/mTor + Lst8 inhibits the complex of Atg1 + 113495768 [ATG13]/113499297 [ATG13] by phosphorylation.
- The complex of raptor + TOR1/mTor + Lst8 activates Tap42.
- Tap42 activates mts.
- mts inhibits the complex of Atg1 + 113495768 [ATG13]/113499297 [ATG13] by dephosphorylation.
- Atg1 activates 113495768 [ATG13]/113499297 [ATG13].
- Pi3K59F activates 1-Phosphatidyl-D-myo-inositol by phosphorylation.
- Atg10 activates Atg12.
- Atg5 binds Atg12.
- Atg16 binds the complex of Atg12 + Atg5.
- The complex of Atg16 + Atg12 + Atg5 indirectly activates Atg8.
- The complex of Atg16 + Atg12 + Atg5 activates Atg3.
- Atg3 activates Atg8.
- Atg4a/Atg4b activates Atg8.
- Atg4a/Atg4b inhibits the complex of Atg8 + Phosphatidylethanolamine.
- Atg7 activates Atg12 and Atg8.

Genes
- raptor (113508095): regulatory-associated protein of mTOR isoform X1 [K07204]
- TOR1 (113507623): serine/threonine-protein kinase Tor-like isoform X1 [K07203; EC 2.7.11.1]
- mTor (113507625): serine/threonine-protein kinase mTOR [K07203; EC 2.7.11.1]
- Lst8 (113501701): target of rapamycin complex subunit lst8 [K08266]
- Atg1 (113498426): serine/threonine-protein kinase unc-51 [K08269; EC 2.7.11.1]
- 113495768: autophagy-related protein 13 homolog isoform X1 [K08331]
- 113499297: autophagy-related protein 13 homolog [K08331]
- Tap42 (113496598): immunoglobulin-binding protein 1 [K17606]
- mts (113499516): serine/threonine-protein phosphatase 2A catalytic subunit beta isoform [K04382; EC 3.1.3.16]
- Atg9 (113495905): autophagy-related protein 9A [K17907]
- 113504933: autophagy-related protein 2 homolog A-like [K17906]
- 113504964: autophagy-related protein 2 homolog A-like [K17906]
- 113494873: WD repeat domain phosphoinositide-interacting protein 2 isoform X1 [K17908]
- Atg6 (113505110): beclin-1-like protein [K08334]
- Pi3K59F (113493781): phosphatidylinositol 3-kinase catalytic subunit type 3 isoform X1 [K00914; EC 2.7.1.137]
- Vps15 (113494260): phosphoinositide 3-kinase regulatory subunit 4 isoform X1 [K08333; EC 2.7.11.1]
- Atg12 (113494846): autophagy protein 12-like [K08336]
- Atg5 (113492520): autophagy protein 5 [K08339]
- Atg16 (113496719): autophagy-related protein 16 isoform X1 [K17890]
- Atg7 (113503546): ubiquitin-like modifier-activating enzyme ATG7 [K08337]
- Atg10 (113497429): ubiquitin-like-conjugating enzyme ATG10 isoform X1 [K17888]
- Atg3 (113493077): ubiquitin-like-conjugating enzyme ATG3 [K08343]
- Atg8 (113495885): gamma-aminobutyric acid receptor-associated protein [K08341]
- Atg4a (113500967): cysteine protease ATG4B [K08342; EC 3.4.22.-]
- Atg4b (113504765): LOW QUALITY PROTEIN: cysteine protease ATG4D [K08342; EC 3.4.22.-]
